Valine, leucine and isoleucine degradation - Nasibacterium caprae ZY210820
KEGG pathway ncap00280
Organism: Nasibacterium caprae ZY210820
Derived from the reference map by orthology, which does not show that the pathway is active here.
Only part of this genome's gene assignments is listed here.
Class: Metabolism > Amino acid metabolism

[Reactions]
Enzyme N6-(dihydrolipoyl)lysine => Enzyme N6-(lipoyl)lysine. Enzyme N6-(dihydrolipoyl)lysine + NAD+ <=> Enzyme N6-(lipoyl)lysine + NADH + H+ (R07618, EC 1.8.1.4). Catalysed by dihydrolipoyl dehydrogenase: lpdA (LU301_03350).
